Organism: Kaistella flava (ex Peng et al. 2021). Proteins placed by automatic annotation (unreviewed entries).

Sub-pathway: phosphatidylethanolamine from CDP-diacylglycerol
Step 2 of 2: phosphatidylserine decarboxylase (EC 4.1.1.65). Genes: psd (Q73A0000_11755, A0A7M2YBK8)
  a 1,2-diacyl-sn-glycero-3-phospho-L-serine + H(+) = a 1,2-diacyl-sn-glycero-3-phosphoethanolamine + CO2 [RHEA:20828]

Not placed at a step:
Other members. Genes: Q73A0000_14175 (A0A7M2YAX0)

Pathway: phosphatidylethanolamine biosynthesis (phospholipid metabolism) in Kaistella flava (ex Peng et al. 2021).
